A KEGG organism pathway
Organism: Ctenocephalides felis (cat flea) (Eukaryotes > Animals > Insects > other Insecta)
Projected from a reference pathway through KEGG orthologs, so not all of it need apply to this organism.

Reaction sequence 1:
Step 1: (Gal)2 (GlcA)1 (Xyl)1 (Ser)1 => (Gal)2 (GalNAc)1 (GlcA)1 (Xyl)1 (Ser)1. UDP-N-acetyl-D-galactosamine + G00157 <=> UDP + G00158 (R05929, EC 2.4.1.174). Catalysed by chondroitin sulfate N-acetylgalactosaminyltransferase 1/2: Csgalnact (113384842).
Step 2: (Gal)2 (GalNAc)1 (GlcA)1 (Xyl)1 (Ser)1 => (Gal)2 (GalNAc)1 (GlcA)2 (Xyl)1 (Ser)1. UDP-D-glucuronate + G00158 <=> UDP + G00159 (R05931, EC 2.4.1.226). Catalysed by chondroitin sulfate synthase: 113377446.
Step 3: (Gal)2 (GalNAc)1 (GlcA)2 (Xyl)1 (Ser)1 => (Gal)2 (GalNAc)2 (GlcA)2 (Xyl)1 (Ser)1. UDP-N-acetyl-D-galactosamine + G00159 <=> UDP + G00160 (R05932, EC 2.4.1.175). Catalysed by chondroitin sulfate synthase: 113377446.

Reaction sequence 2 (genes listed for only part of it):
Step 1: [Protein]-L-serine => (Xyl)1 (Ser)1. UDP-D-xylose + [Protein]-L-serine <=> UDP + G00154 (R05925, EC 2.4.2.26). Catalysed by protein xylosyltransferase: oxt (113367478).
Step 2: (Xyl)1 (Ser)1 => (Gal)1 (Xyl)1 (Ser)1. UDP-D-galactose + G00154 <=> UDP + G00155 (R05926, EC 2.4.1.133). Catalysed by xylosylprotein 4-beta-galactosyltransferase: beta4GalT7 (113384753).
Step 3: (Gal)1 (Xyl)1 (Ser)1 => (Gal)2 (Xyl)1 (Ser)1. Reaction R05927. No gene is listed for this step.
Step 4: (Gal)2 (Xyl)1 (Ser)1 => (Gal)2 (GlcA)1 (Xyl)1 (Ser)1. UDP-D-glucuronate + G00156 <=> UDP + G00157 (R05928, EC 2.4.1.135). Catalysed by galactosylgalactosylxylosylprotein 3-beta-glucuronosyltransferase 3: GlcAT-I (113389660).

Name of this pathway: Glycosaminoglycan biosynthesis - chondroitin sulfate / dermatan sulfate - Ctenocephalides felis (cat flea)
KEGG pathway cfel00532
Class: Metabolism > Glycan biosynthesis and metabolism

Modules complete in this genome:
Glycosaminoglycan biosynthesis, chondroitin sulfate backbone (M00058)
